A KEGG organism pathway
Organism: Parachlamydia acanthamoebae (Prokaryotes > Bacteria > Chlamydiota > Parachlamydia)
Genes are placed on KEGG's reference pathway by orthology. The organism may not use every step.

## Reaction sequence 1
1) UDP-glucose => UDP-glucuronate. UDP-glucose + H2O + 2 NAD+ <=> UDP-glucuronate + 2 NADH + 2 H+ (R00286, EC 1.1.1.22). Catalysed by UDPglucose 6-dehydrogenase: udg (PUV_19270).
2) UDP-glucuronate <=> UDP-D-galacturonate (R01385, EC 5.1.3.6). Catalysed by UDP-glucuronate 4-epimerase: gAE4 (PUV_01380).

## Further reactions
- L-Gulonate <=> L-Gulono-1,4-lactone. L-Gulono-1,4-lactone + H2O <=> L-Gulonate (R02933, EC 3.1.1.17). Catalysed by gluconolactonase: PUV_21480.

This pathway is Ascorbate and aldarate metabolism - Parachlamydia acanthamoebae.
KEGG pathway puv00053
Class: Metabolism > Carbohydrate metabolism

## Modules complete in this genome
- UDP-GlcA/GalA biosynthesis, UDP-Glc => UDP-GlcA => UDP-GalA (M00999)
